MapMan bin: Protein homeostasis > autophagy > phagophore expansion > ATG8/12-activating E1 protein (ATG7)
Species: Zostera marina
Database: MapMan bin assignment (PLAZA 5.0)
Identifier: 19.3.3.2
Parent bin: Protein homeostasis > autophagy > phagophore expansion

Genes assigned to this bin (1):
- Zosma05g06380
